dTDP-L-rhamnose biosynthesis II

Organism: Zea mays NC350
Source: MaizeGDB_E2P2_NC350 E2P2 pathway table (computationally predicted pathway/genome database)

Reactions in order:
1. dTTP + α-D-glucopyranose 1-phosphate + H+ => dTDP-α-D-glucose + diphosphate (EC 2.7.7.24; DTDPGLUCOSEPP-RXN)
   no enzyme is linked to this step in the database
2. dTDP-α-D-glucose => H2O + dTDP-4-dehydro-6-deoxy-α-D-glucopyranose (EC 4.2.1.46; DTDPGLUCDEHYDRAT-RXN)
   enzyme: dTDP-glucose 4,6-dehydratase, encoded by Zm00036ab268830
3. H+ + dTDP-4-dehydro-6-deoxy-α-D-glucopyranose + NADPH => dTDP-β-L-rhamnose + NADP+ (RXN-5461)
   no enzyme is linked to this step in the database

Genes (1): Zm00036ab268830

Identifier: PWY-3221
Pathway class: dTDP-L-Rhamnose-Biosynthesis
Evidence in the reference record: computational, experimental
References: PMID 15020741, 11554483

Summary (from the reference record of this pathway):
General Information: L-Rhamnose is a component of the plant cell wall pectic polysaccharides rhamnogalacturonan I and rhamnogalacturonan II and is also present in diverse secondary metabolites incliding anthocyanins, flavonoids and triterpenoids. Rhamnosyl transferases have been shown to utilize UDP-β-L-rhamnose as the donor substrate [PMID 1939145, 15020741], although in mung bean (Vigna radiata), both dTDP-β-L-Rhamnose and UDP-β-L-rhamnose were reported to act as sugar donors for the rhamnosylation of flavonoids [PMID 13864832]. In general UDP-D-glucose is used in plants rather than dTDP-D-glucose as a precursor in the de novo synthesis of L-rhamnose. Pathway Characteristics: Compared to the bacterial biosynthesis pathway of dTDP-L-rhamnose from dTDP-D-glucose which involves three enzymes (dehydratase, epimerase and reductase, see dTDP-L-rhamnose biosynthesis I in MetaCyc), its plant homologue only has two steps, the latter two enzymatic activities (epimerase and reductase) being performed by one unique enzyme, NRS/ER [PMID 15020741]. To date the existence of a dTDP-D-glucose-4,6-dehydratase has not been experimentally proven in plants.
